IMP biosynthesis via de novo pathway in Methanolobus vulcani

Class: Purine metabolism. Proteins placed by automatic annotation (unreviewed entries).

Sub-pathway: 5-amino-1-(5-phospho-D-ribosyl)imidazole-4-carboxamide from 5-amino-1-(5-phospho-D-ribosyl)imidazole-4-carboxylate
Step 1 of 2: phosphoribosylaminoimidazolesuccinocarboxamide synthase (EC 6.3.2.6). Genes: purC (SAMN04488589_0640, A0A7Z7AUZ3), purC (FKV42_04385, A0A7Z8KQS1)
  5-amino-1-(5-phospho-D-ribosyl)imidazole-4-carboxylate + L-aspartate + ATP = (2S)-2-[5-amino-1-(5-phospho-beta-D-ribosyl)imidazole-4-carboxamido]succinate + ADP + phosphate + 2 H(+) [RHEA:22628]
Step 2 of 2: adenylosuccinate lyase (EC 4.3.2.2). Genes: SAMN04488589_2857 (A0A7Z7AZB5)
  N(6)-(1,2-dicarboxyethyl)-AMP = fumarate + AMP [RHEA:16853]
  (2S)-2-[5-amino-1-(5-phospho-beta-D-ribosyl)imidazole-4-carboxamido]succinate = 5-amino-1-(5-phospho-beta-D-ribosyl)imidazole-4-carboxamide + fumarate [RHEA:23920]
Step 2 of 2: adenylosuccinate lyase (EC 4.3.2.2). Genes: FKV42_09460 (A0A7Z8P2B4)
  (2S)-2-[5-amino-1-(5-phospho-beta-D-ribosyl)imidazole-4-carboxamido]succinate = 5-amino-1-(5-phospho-beta-D-ribosyl)imidazole-4-carboxamide + fumarate [RHEA:23920]
  N(6)-(1,2-dicarboxyethyl)-AMP = fumarate + AMP [RHEA:16853]

Sub-pathway: 5-formamido-1-(5-phospho-D-ribosyl)imidazole-4-carboxamide from 5-amino-1-(5-phospho-D-ribosyl)imidazole-4-carboxamide (formate route)
Step 1 of 1: formate--phosphoribosylaminoimidazolecarboxamide ligase (EC 6.3.4.23). Genes: purP (SAMN04488589_0521, A0A7Z7FBW0), purP (FKV42_03620, A0A7Z8P336)
  5-amino-1-(5-phospho-beta-D-ribosyl)imidazole-4-carboxamide + formate + ATP = 5-formamido-1-(5-phospho-D-ribosyl)imidazole-4-carboxamide + ADP + phosphate [RHEA:24836]

Sub-pathway: N(1)-(5-phospho-D-ribosyl)glycinamide from 5-phospho-alpha-D-ribose 1-diphosphate
Step 1 of 2: amidophosphoribosyltransferase (EC 2.4.2.14). Genes: purF (SAMN04488589_1386, A0A7Z7FCF9), purF (FKV42_05420, A0A7Z8KQB4)
  5-phospho-beta-D-ribosylamine + L-glutamate + diphosphate = 5-phospho-alpha-D-ribose 1-diphosphate + L-glutamine + H2O [RHEA:14905]
Step 2 of 2: phosphoribosylamine--glycine ligase (EC 6.3.4.13). Genes: purD (SAMN04488589_0977, A0A7Z7AVL0), purD (FKV42_09370, A0A7Z8KN78)
  5-phospho-beta-D-ribosylamine + glycine + ATP = N(1)-(5-phospho-beta-D-ribosyl)glycinamide + ADP + phosphate + H(+) [RHEA:17453]

Sub-pathway: N(2)-formyl-N(1)-(5-phospho-D-ribosyl)glycinamide from N(1)-(5-phospho-D-ribosyl)glycinamide (10-formyl THF route)
Step 1 of 1: phosphoribosylglycinamide formyltransferase 1 (EC 2.1.2.2). Genes: SAMN04488589_2704 (A0A7Z7FFC2), FKV42_03940 (A0A7Z8KPV3)
  N(1)-(5-phospho-beta-D-ribosyl)glycinamide + (6R)-10-formyltetrahydrofolate = N(2)-formyl-N(1)-(5-phospho-beta-D-ribosyl)glycinamide + (6S)-5,6,7,8-tetrahydrofolate + H(+) [RHEA:15053]

Sub-pathway: 5-amino-1-(5-phospho-D-ribosyl)imidazole from N(2)-formyl-N(1)-(5-phospho-D-ribosyl)glycinamide
Step 1 of 2: phosphoribosylformylglycinamidine synthase (EC 6.3.5.3). Genes: purS (SAMN04488589_1952, A0A7Z7B2J0), purL (SAMN04488589_0630, A0A7Z7FBT4), purS (FKV42_10935, A0A7Z8KN30), purL (FKV42_04435, A0A7Z8P304)
  N(2)-formyl-N(1)-(5-phospho-beta-D-ribosyl)glycinamide + L-glutamine + ATP + H2O = 2-formamido-N(1)-(5-O-phospho-beta-D-ribosyl)acetamidine + L-glutamate + ADP + phosphate + H(+) [RHEA:17129]
Step 1 of 2: phosphoribosylformylglycinamidine synthase (EC 6.3.5.3); glutaminase (EC 3.5.1.2). Genes: purQ (SAMN04488589_1953, A0A7Z7AZT5), purQ (FKV42_10930, A0A7Z8KMG2)
  N(2)-formyl-N(1)-(5-phospho-beta-D-ribosyl)glycinamide + L-glutamine + ATP + H2O = 2-formamido-N(1)-(5-O-phospho-beta-D-ribosyl)acetamidine + L-glutamate + ADP + phosphate + H(+) [RHEA:17129]
  L-glutamine + H2O = L-glutamate + NH4(+) [RHEA:15889]
Step 2 of 2: phosphoribosylformylglycinamidine cyclo-ligase (EC 6.3.3.1). Genes: purM (SAMN04488589_0799, A0A7Z7FDN3), purM (FKV42_12245, A0A7Z8KM28)
  2-formamido-N(1)-(5-O-phospho-beta-D-ribosyl)acetamidine + ATP = 5-amino-1-(5-phospho-beta-D-ribosyl)imidazole + ADP + phosphate + H(+) [RHEA:23032]

Not placed at a step:
Other members. Genes: SAMN04488589_2157 (A0A7Z7FD69), purH (FKV42_01390, A0A7Z8P395)
